# Streptomycin biosynthesis - Leptospirillum ferrooxidans
KEGG pathway lfc00521
Organism: Leptospirillum ferrooxidans (Prokaryotes > Bacteria > Nitrospirota > Leptospirillum)
Derived from the reference map by orthology, which does not show that the pathway is active here.
Class: Metabolism > Biosynthesis of other secondary metabolites

Streptomycin is an aminocyclitol-aminoglycoside antibiotic produced by Streptomyces griseus. Streptomycin consists of aminocyclitol (streptidine), 6-deoxyhexose (streptose), and N-methyl-L-glucosamine moieties, which are formed by independent biosynthetic pathways. All of the moieties are derived from D-glucose. The streptidine moiety is synthesized via myo-inositol, which is then oxidized at C-1 and transaminated to give scyllo-inosamine. After phosphorylation, the compound is transamidinated by arginine. The same procedure is repeated at the C-3 position. The streptose moiety is made from D-glucose via a dTDP-glucose pathway. The exact biosynthetic route for the N-methyl-L-glucosamine moiety is unknown, though the biosynthetic gene cluster have been proposed.

dTDP-L-Rha biosynthesis, Glc-1P => dTDP-L-Rha (module M00793, complete in this genome):
1) D-Glucose 1-phosphate => dTDP-glucose. dTTP + D-Glucose 1-phosphate <=> Diphosphate + dTDP-glucose (R02328, EC 2.7.7.24). Catalysed by glucose-1-phosphate thymidylyltransferase: LFE_0803.
2) dTDP-glucose => dTDP-4-oxo-6-deoxy-D-glucose. dTDP-glucose <=> dTDP-4-oxo-6-deoxy-D-glucose + H2O (R06513, EC 4.2.1.46). Catalysed by dTDP-glucose 4,6-dehydratase: LFE_0802.
3) dTDP-4-oxo-6-deoxy-D-glucose <=> dTDP-4-dehydro-beta-L-rhamnose (R06514, EC 5.1.3.13). Catalysed by dTDP-4-dehydrorhamnose 3,5-epimerase: LFE_0804, LFE_1343, LFE_1345.
4) dTDP-4-dehydro-beta-L-rhamnose => dTDP-L-rhamnose. dTDP-L-rhamnose + NADP+ <=> dTDP-4-dehydro-beta-L-rhamnose + NADPH + H+ (R02777, EC 1.1.1.133). Catalysed by dTDP-4-dehydrorhamnose reductase: LFE_0913, LFE_1342.

Further reactions:
* D-Glucose 1-phosphate <=> D-Glucose 6-phosphate (R08639, EC 5.4.2.2). Catalysed by phosphoglucomutase: LFE_1817; phosphomannomutase / phosphoglucomutase: LFE_1649.
* 1D-myo-Inositol 3-phosphate => myo-Inositol. 1D-myo-Inositol 3-phosphate + H2O <=> myo-Inositol + Orthophosphate (R01187, EC 3.1.3.25). Catalysed by myo-inositol-1(or 4)-monophosphatase: LFE_2371.
* D-Glucose => D-Glucose 6-phosphate. ATP + D-Glucose <=> ADP + D-Glucose 6-phosphate (R00299, EC 2.7.1.2). Catalysed by glucokinase: LFE_0834.

Compounds on the reference map, across all species:
D-Glucose; D-Glucose 6-phosphate; D-Glucose 1-phosphate; myo-Inositol; Streptomycin; dTDP-4-dehydro-beta-L-rhamnose; 2,4,6/3,5-Pentahydroxycyclohexanone; dTDP-glucose; Streptidine 6-phosphate; Streptomycin 6-phosphate; 1-Amino-1-deoxy-scyllo-inositol; Dihydrostreptomycin 6-phosphate; 1-Amino-1-deoxy-scyllo-inositol 4-phosphate; 1-Guanidino-1-deoxy-scyllo-inositol 4-phosphate; 1D-1-Guanidino-3-amino-1,3-dideoxy-scyllo-inositol; dTDP-L-rhamnose; dTDP-L-dihydrostreptose; 1D-myo-Inositol 3-phosphate; 1-Guanidino-1-deoxy-scyllo-inositol; 1D-1-Guanidino-1-deoxy-3-dehydro-scyllo-inositol; O-(1->4)-alpha-L-Dihydrostreptosyl-streptidine 6-phosphate; NDP-N-methyl-L-glucosamine; N1-Amidinostreptamine 6-phosphate; dTDP-4-oxo-6-deoxy-D-glucose

Modules complete in this genome:
* dTDP-L-Rha biosynthesis, Glc-1P => dTDP-L-Rha (M00793)

Related pathways:
* Polyketide sugar unit biosynthesis
